Phenylacetate degradation in Sedimentitalea arenosa

Class: Aromatic compound metabolism. Proteins placed by automatic annotation (unreviewed entries).

Member: phenylacetate--CoA ligase (EC 6.2.1.30). Genes: paaF (JF290_13245, A0A8J7LS54)
  2-phenylacetate + ATP + CoA = phenylacetyl-CoA + AMP + diphosphate [RHEA:20956]
